Organism: Daucus carota
Source: MapMan bin assignment (PLAZA 5.0)

Genes assigned to this bin (1):
- DCAR_008779

MapMan bin: Protein biosynthesis > organelle machinery > mitochondrial ribosome > small ribosomal subunit proteome > component mtRPS5
Identifier: 17.7.1.2.4
Parent bin: Protein biosynthesis > organelle machinery > mitochondrial ribosome > small ribosomal subunit proteome
